Pathway: Phenylalanine metabolism - Helicobacter heilmannii
KEGG pathway hhm00360
Organism: Helicobacter heilmannii (Prokaryotes > Bacteria > Campylobacterota > Helicobacter)
Genes are placed on KEGG's reference pathway by orthology. The organism may not use every step.
Class: Metabolism > Amino acid metabolism

Reactions:
- Phenylpyruvate <=> L-Phenylalanine. L-Phenylalanine + 2-Oxoglutarate <=> Phenylpyruvate + L-Glutamate (R00694, EC 2.6.1.1). Catalysed by aspartate aminotransferase: BN341_7130.
- D-Phenylalanine => Phenylpyruvate. D-Phenylalanine + H2O + Quinone <=> Phenylpyruvate + Ammonia + Hydroquinone (R01374, EC 1.4.5.1). Catalysed by D-amino-acid dehydrogenase: BN341_14350.
- 2-Phenylacetamide => Phenylacetic acid. 2-Phenylacetamide + H2O <=> Phenylacetic acid + Ammonia (R02540, EC 3.5.1.4). Catalysed by amidase: BN341_15840.
